MapMan bin: RNA biosynthesis > organelle machinery > RNA polymerase activities > plastid-encoded RNA polymerase (PEP) complex > regulatory co-factor components > component TAC15
Species: Dioscorea dumetorum
Database: MapMan bin assignment (PLAZA 5.0)
Identifier: 15.6.1.2.3.5
Parent bin: RNA biosynthesis > organelle machinery > RNA polymerase activities > plastid-encoded RNA polymerase (PEP) complex > regulatory co-factor components

Genes assigned to this bin (1):
- DDU469G0034
